Organism: Diploscapter pachys. Proteins placed by automatic annotation (unreviewed entries).

Sub-pathway: L-glutamate 5-semialdehyde from L-glutamate
Step 2 of 2: glutamate-5-semialdehyde dehydrogenase (EC 1.2.1.41); glutamate 5-kinase (EC 2.7.2.11). Genes: WR25_18124 (A0A2A2JFN4), WR25_01992 (A0A2A2L4I0)
  L-glutamate 5-semialdehyde + phosphate + NADP(+) = L-glutamyl 5-phosphate + NADPH + H(+) [RHEA:19541]
  L-glutamate + ATP = L-glutamyl 5-phosphate + ADP [RHEA:14877]

Sub-pathway: L-glutamate 5-semialdehyde from L-ornithine
Step 1 of 1: ornithine aminotransferase (EC 2.6.1.13). Genes: WR25_20962 (A0A2A2JWV7), WR25_19528 (A0A2A2LRM6)
  a 2-oxocarboxylate + L-ornithine = L-glutamate 5-semialdehyde + an L-alpha-amino acid [RHEA:13877]

Sub-pathway: L-proline from L-glutamate 5-semialdehyde
Step 1 of 1: pyrroline-5-carboxylate reductase (EC 1.5.1.2). Genes: WR25_16194 (A0A2A2L8V3)
  L-proline + NAD(+) = (S)-1-pyrroline-5-carboxylate + NADH + 2 H(+) [RHEA:14105]
  L-proline + NADP(+) = (S)-1-pyrroline-5-carboxylate + NADPH + 2 H(+) [RHEA:14109]
Step 1 of 1: pyrroline-5-carboxylate reductase (EC 1.5.1.2). Genes: WR25_12278 (A0A2A2JV51), WR25_04820 (A0A2A2KWX5)
  L-proline + NADP(+) = (S)-1-pyrroline-5-carboxylate + NADPH + 2 H(+) [RHEA:14109]
Step 1 of 1: pyrroline-5-carboxylate reductase (EC 1.5.1.2). Genes: WR25_16194 (A0A2A2L945)
  L-proline + NADP(+) = (S)-1-pyrroline-5-carboxylate + NADPH + 2 H(+) [RHEA:14109]
  L-proline + NAD(+) = (S)-1-pyrroline-5-carboxylate + NADH + 2 H(+) [RHEA:14105]

Not placed at a step:
Other members. Genes: WR25_16194 (A0A2A2L958)

Pathway: L-proline biosynthesis (amino-acid biosynthesis) in Diploscapter pachys.
